Regulon: Lus10041521.g targets
Species: Linum usitatissimum
Database: PlantRegMap

Targets with a motif in a conserved element (70):
Lus10020191.g Lus10007265.g Lus10025770.g Lus10025629.g Lus10026702.g Lus10035314.g Lus10004036.g Lus10014340.g Lus10037241.g Lus10004428.g Lus10028932.g Lus10008506.g Lus10014057.g Lus10014004.g Lus10006284.g Lus10012660.g Lus10002240.g Lus10011386.g Lus10027161.g Lus10022353.g Lus10033297.g Lus10000476.g Lus10012230.g Lus10034555.g Lus10023885.g
Lus10040889.g Lus10035362.g Lus10007480.g Lus10027522.g Lus10017256.g Lus10004351.g Lus10031857.g Lus10038059.g Lus10031237.g Lus10018370.g Lus10035592.g Lus10021130.g Lus10014403.g Lus10009349.g Lus10042186.g Lus10025192.g Lus10029644.g Lus10022218.g Lus10032608.g Lus10017460.g Lus10020021.g Lus10013251.g Lus10001100.g Lus10021629.g Lus10035479.g
Lus10026113.g Lus10034698.g Lus10014564.g Lus10005938.g Lus10022766.g Lus10011394.g Lus10028822.g Lus10015182.g Lus10019858.g Lus10014392.g Lus10013230.g Lus10026769.g Lus10020750.g Lus10039458.g Lus10035894.g Lus10030362.g Lus10002860.g Lus10041565.g Lus10022259.g Lus10030773.g
